# Cobalamin transport and metabolism - Mariniflexile rhizosphaerae
KEGG pathway marf04980
Organism: Mariniflexile rhizosphaerae (Prokaryotes > Bacteria > Bacteroidota > Mariniflexile)
Genes are placed on KEGG's reference pathway by orthology. The organism may not use every step.
Class: Organismal Systems > Digestive system

Interactions and regulation (reference wiring, genes placed by orthology):
* CJ739_195 [MMAB] activates Cob(II)alamin by binding.
* Cobamide coenzyme activates CJ739_2362 [MUT]/CJ739_2364 [MUT].
* Cobamide coenzyme binds CJ739_896 [MMAA].
* CJ739_896 [MMAA] binds CJ739_2362 [MUT]/CJ739_2364 [MUT].

Genes:
* CJ739_195: Cob(I)yrinic acid a-2Cc-diamide adenosyltransferase [K00798; EC 2.5.1.17]
* CJ739_896: putative GTPase [K07588; EC 3.6.5.-]
* CJ739_2362: Methylmalonyl-CoA mutase large subunit [K01847; EC 5.4.99.2]
* CJ739_2364: Methylmalonyl-CoA mutase [K01847; EC 5.4.99.2]
* CJ739_2133: Methionine synthase [K00548; EC 2.1.1.13]
* CJ739_2134: Methionine synthase [K00548; EC 2.1.1.13]
